folate polyglutamylation in Fistulifera solaris
Subsystem of 16bestgem Fistulifera solaris, a genome-scale metabolic model of Fistulifera solaris. It holds 5 reactions and 20 genes.

1. dihydrofolate synthase / folylpolyglutamate synthase
   a tetrahydrofolate + L-glutamate + ATP → a tetrahydrofolate + ADP + phosphate  (cytosol)
   Genes: (FisN_14Lh024 and FisN_14Hh024) or (FisN_25Hh198 and FisN_25Lh198) or (FisN_21Lh135 and FisN_21Hh135) or (FisN_12Hh210 and FisN_12Lh210) or (FisN_12Hh291 and FisN_12Lh291)

2. methylenetetrahydrofolate dehydrogenase (NADP+) / methenyltetrahydrofolate cyclohydrolase / formyltetrahydrofolate synthetase
   a tetrahydrofolate + ATP + formate → an N10-formyltetrahydrofolate + ADP + phosphate  (cytosol)
   Genes: (FisN_13Hh315 and FisN_13Lh315) or (FisN_13Lh235 and FisN_13Hh235)

3. dihydrofolate synthase / folylpolyglutamate synthase
   an N10-formyltetrahydrofolate + L-glutamate + ATP → an N10-formyltetrahydrofolate + ADP + phosphate  (cytosol)
   Genes: (FisN_12Hh210 and FisN_12Lh210) or (FisN_25Hh198 and FisN_25Lh198) or (FisN_21Lh135 and FisN_21Hh135) or (FisN_12Hh291 and FisN_12Lh291) or (FisN_14Lh024 and FisN_14Hh024)

4. glycine hydroxymethyltransferase
   L-serine + a tetrahydrofolate ⇌ glycine + a 5,10-methylenetetrahydrofolate + H2O  (cytosol)
   Genes: (FisN_31Hh050 and FisN_3Hh050 and FisN_3Lh050 and FisN_31Lh050) or (FisN_25Hh001 and FisN_25Lh001) or (FisN_3Hh050 and FisN_3Lh050) or (FisN_31Hh050 and FisN_31Lh050)

5. dihydrofolate synthase / folylpolyglutamate synthase
   a 5,10-methylenetetrahydrofolate + L-glutamate + ATP → a 5,10-methylenetetrahydrofolate + ADP + phosphate  (cytosol)
   Genes: (FisN_14Lh024 and FisN_14Hh024) or (FisN_25Hh198 and FisN_25Lh198) or (FisN_12Hh210 and FisN_12Lh210) or (FisN_12Hh291 and FisN_12Lh291) or (FisN_21Lh135 and FisN_21Hh135)

Genes: FisN_14Lh024, FisN_14Hh024, FisN_25Hh198, FisN_25Lh198, FisN_21Lh135, FisN_21Hh135, FisN_12Hh210, FisN_12Lh210, FisN_12Hh291, FisN_12Lh291, FisN_13Hh315, FisN_13Lh315, FisN_13Lh235, FisN_13Hh235, FisN_31Hh050, FisN_3Hh050, FisN_3Lh050, FisN_31Lh050, FisN_25Hh001, FisN_25Lh001